Pathway: Arginine biosynthesis - Aristolochia californica
KEGG pathway acak00220
Organism: Aristolochia californica (Eukaryotes > Plants > other Core angiosperms > Birthwort family)
Genes are placed on KEGG's reference pathway by orthology. The organism may not use every step.
Only part of this genome's gene assignments is listed here.
Class: Metabolism > Amino acid metabolism

[Ornithine biosynthesis, glutamate => ornithine (module M00028, complete in this genome)]
1. L-Glutamate => N-Acetyl-L-glutamate. Acetyl-CoA + L-Glutamate <=> CoA + N-Acetyl-L-glutamate (R00259, EC 2.3.1.1). Catalysed by amino-acid N-acetyltransferase: 137953191.
2. N-Acetyl-L-glutamate => N-Acetyl-L-glutamate 5-phosphate. ATP + N-Acetyl-L-glutamate <=> ADP + N-Acetyl-L-glutamate 5-phosphate (R02649, EC 2.7.2.8). Catalysed by acetylglutamate kinase: 137959273.
3. N-Acetyl-L-glutamate 5-phosphate => N-Acetyl-L-glutamate 5-semialdehyde. Reaction R03443.
4. N-Acetyl-L-glutamate 5-semialdehyde => N-Acetylornithine. N-Acetylornithine + 2-Oxoglutarate <=> N-Acetyl-L-glutamate 5-semialdehyde + L-Glutamate (R02283, EC 2.6.1.11). Catalysed by acetylornithine aminotransferase: 137953608.
5. N-Acetylornithine => L-Ornithine. N-Acetylornithine + H2O <=> Acetate + L-Ornithine (R00669, EC 3.5.1.14, 3.5.1.16). Catalysed by acetylornithine deacetylase: 137948301; aminoacylase: 137946515.

[Arginine biosynthesis, ornithine => arginine (module M00844, complete in this genome)]
1. Carbamoyl phosphate + L-Ornithine => L-Citrulline. Carbamoyl phosphate + L-Ornithine <=> Orthophosphate + L-Citrulline (R01398, EC 2.1.3.3). Catalysed by ornithine carbamoyltransferase: 137937801.
2. L-Citrulline + L-Aspartate => N-(L-Arginino)succinate. ATP + L-Citrulline + L-Aspartate <=> AMP + Diphosphate + N-(L-Arginino)succinate (R01954, EC 6.3.4.5). Catalysed by argininosuccinate synthase: 137950352.
3. N-(L-Arginino)succinate => L-Arginine + Fumarate. N-(L-Arginino)succinate <=> Fumarate + L-Arginine (R01086, EC 4.3.2.1). Catalysed by argininosuccinate lyase: 137963698.

[Ornithine-ammonia cycle (module M00978, partly present)]
1. Ammonia => L-Glutamine. ATP + L-Glutamate + Ammonia <=> ADP + Orthophosphate + L-Glutamine (R00253, EC 6.3.1.2). Catalysed by glutamine synthetase: 137939284, 137944080.
2. L-Glutamine => Carbamoyl phosphate. 2 ATP + L-Glutamine + HCO3- + H2O <=> 2 ADP + Orthophosphate + L-Glutamate + Carbamoyl phosphate (R00575, EC 6.3.5.5). Catalysed by carbamoyl-phosphate synthase large subunit: 137952980.
3. Carbamoyl phosphate => L-Citrulline. Reaction R01398 (137937801), as in step 1 of module M00844.
4. L-Citrulline => N-(L-Arginino)succinate. Reaction R01954 (137950352), as in step 2 of module M00844.
5. N-(L-Arginino)succinate => L-Arginine. Reaction R01086 (137963698), as in step 3 of module M00844.
6. L-Arginine => CO2 + Ammonia. Reaction R13308.

[Further reactions]
* N-Acetyl-L-citrulline => L-Citrulline. N-Acetyl-L-citrulline + H2O <=> Acetate + L-Citrulline (R09107, EC 3.5.1.16). Catalysed by acetylornithine deacetylase: 137948301.
* L-Arginine => L-Ornithine + Urea. L-Arginine + H2O <=> L-Ornithine + Urea (R00551, EC 3.5.3.1). Catalysed by arginase: 137948324.
* L-Glutamate <=> Ammonia. L-Glutamate + NAD+ + H2O <=> 2-Oxoglutarate + Ammonia + NADH + H+ (R00243, EC 1.4.1.3). Catalysed by glutamate dehydrogenase (NAD(P)+): 137933901.
* L-Glutamate <=> Ammonia. L-Glutamate + NADP+ + H2O <=> 2-Oxoglutarate + Ammonia + NADPH + H+ (R00248, EC 1.4.1.3). Catalysed by glutamate dehydrogenase (NAD(P)+): 137933901.
* L-Glutamine => Ammonia. L-Glutamine + H2O <=> L-Glutamate + Ammonia (R00256, EC 6.3.5.5). Catalysed by carbamoyl-phosphate synthase large subunit: 137952980.
* Urea => Ammonia + HCO3-. Urea + 2 H2O <=> HCO3- + 2 Ammonia (R13420, EC 3.5.1.5). Catalysed by urease: 137958022.
* 2-Oxoglutarate => L-Glutamate. L-Alanine + 2-Oxoglutarate <=> Pyruvate + L-Glutamate (R00258, EC 2.6.1.2). Catalysed by alanine transaminase: 137958426.
* 2-Oxoglutarate => L-Glutamate. L-Aspartate + 2-Oxoglutarate <=> Oxaloacetate + L-Glutamate (R00355, EC 2.6.1.1). Catalysed by aspartate aminotransferase, chloroplastic: 137945457; aspartate aminotransferase, cytoplasmic: 137950096; aspartate aminotransferase, mitochondrial: 137961962.

[Modules complete in this genome]
* Ornithine biosynthesis, glutamate => ornithine (M00028)
* Arginine biosynthesis, ornithine => arginine (M00844)
